XMP biosynthesis via de novo pathway in Colletotrichum graminicola M1.001

Class: Purine metabolism. Proteins placed by automatic annotation (unreviewed entries).

Sub-pathway: XMP from IMP
Step 1 of 1: IMP dehydrogenase (EC 1.1.1.205). Genes: GLRG_02987 (E3QAF5)
  IMP + NAD(+) + H2O = XMP + NADH + H(+) [RHEA:11708]
